Lysine biosynthesis in Kluyveromyces lactis
Subsystem of ecModel_batch_improved (Yeast-Species-GEMs, ec_Kluyveromyces_lactis_GEM), a genome-scale metabolic model of Kluyveromyces lactis. It holds 27 reactions and 15 genes.

- 2-oxoglutarate + acetyl-CoA + H2O -> CoA + H+ + homocitrate in the nucleus. homocitrate synthase (EC 2.3.3.14), encoded by KLLA0_E23695g or KLLA0_E23695g.
- 2-oxoglutarate + acetyl-CoA + H2O -> CoA + H+ + homocitrate in the mitochondrion. homocitrate synthase (EC 2.3.3.14), encoded by KLLA0_E23695g or KLLA0_E23695g.
- homocitrate [mitochondrion] + 0.00011111 prot_Q6CT61 [cytoplasm] -> but-1-ene-1,2,4-tricarboxylic acid [mitochondrion] + H2O [mitochondrion]. 2-methylcitrate dehydratase (No1), encoded by LYS4.
- but-1-ene-1,2,4-tricarboxylic acid + H2O -> pmet_r_0542 in the mitochondrion. homoacontinate hydratase (arm), encoded by Q6CSW5_KLULA or Q6CUP0_KLULA or LYS4.
- 0.00037037 prot_Q6CSW5 [cytoplasm] + pmet_r_0542 [mitochondrion] -> homoisocitrate [mitochondrion]. homoacontinate hydratase (No1), encoded by Q6CSW5_KLULA.
- homoisocitrate + NAD -> 2-oxoadipic acid + CO2 + H+ + NADH in the mitochondrion. homoisocitrate dehydrogenase (EC 1.1.1.87), encoded by Q6CP13_KLULA.
- homoisocitrate -> pmet_r_0542_REV in the mitochondrion. homoacontinate hydratase (reversible) (arm), encoded by Q6CSW5_KLULA or Q6CUP0_KLULA or LYS4.
- 1.382e-10 prot_Q6CSW5 [cytoplasm] + pmet_r_0542_REV [mitochondrion] -> but-1-ene-1,2,4-tricarboxylic acid [mitochondrion] + H2O [mitochondrion]. homoacontinate hydratase (reversible) (No1), encoded by Q6CSW5_KLULA.
- but-1-ene-1,2,4-tricarboxylic acid [mitochondrion] + H2O [mitochondrion] + 0.00011111 prot_Q6CT61 [cytoplasm] -> homocitrate [mitochondrion]. 2-methylcitrate dehydratase (reversible) (No1), encoded by LYS4.
- 1.382e-10 prot_Q6CUP0 [cytoplasm] + pmet_r_0542_REV [mitochondrion] -> but-1-ene-1,2,4-tricarboxylic acid [mitochondrion] + H2O [mitochondrion]. homoacontinate hydratase (reversible) (No2), encoded by Q6CUP0_KLULA.
- 0.00011111 prot_Q6CT61 [cytoplasm] + pmet_r_0542_REV [mitochondrion] -> but-1-ene-1,2,4-tricarboxylic acid [mitochondrion] + H2O [mitochondrion]. homoacontinate hydratase (reversible) (No3), encoded by LYS4.
- 0.00037037 prot_Q6CUP0 [cytoplasm] + pmet_r_0542 [mitochondrion] -> homoisocitrate [mitochondrion]. homoacontinate hydratase (No2), encoded by Q6CUP0_KLULA.
- 0.00011111 prot_Q6CT61 [cytoplasm] + pmet_r_0542 [mitochondrion] -> homoisocitrate [mitochondrion]. homoacontinate hydratase (No3), encoded by LYS4.
- ATP + L-aspartate + 1.2237e-06 prot_Q6CID1 -> 4-phospho-L-aspartate + ADP in the cytoplasm. aspartate kinase (No1), encoded by Q6CID1_KLULA.
- 4-phospho-L-aspartate + H+ + NADPH -> L-aspartate 4-semialdehyde + NADP(+) + phosphate in the cytoplasm. aspartate-semialdehyde dehydrogenase (EC 1.2.1.11), encoded by Q6CQJ0_KLULA.
- H+ + L-aspartate 4-semialdehyde + NADH + 1.2302e-05 prot_Q6CWI3 -> L-homoserine + NAD in the cytoplasm. homoserine dehydrogenase (NADH) (No1), encoded by Q6CWI3_KLULA.
- H+ + L-aspartate 4-semialdehyde + NADPH + 1.2302e-05 prot_Q6CWI3 -> L-homoserine + NADP(+) in the cytoplasm. homoserine dehydrogenase (NADP) (No1), encoded by Q6CWI3_KLULA.
- 2-oxoadipic acid + L-glutamate -> 2-oxoglutarate + L-2-aminoadipate in the cytoplasm. 2-aminoadipate transaminase (EC 2.6.1.39, 2.6.1.57, 2.6.1.7), encoded by KLLA0_E00969g or Q6CKK3_KLULA or Q6CLN6_KLULA.
- 2-oxoglutarate + L-phenylalanine -> keto-phenylpyruvate + L-glutamate in the cytoplasm. phenylalanine transaminase (EC 2.6.1.39, 2.6.1.57), encoded by Q6CKK3_KLULA.
- keto-phenylpyruvate + L-glutamate -> 2-oxoglutarate + L-phenylalanine in the cytoplasm. phenylalanine transaminase (reversible) (EC 2.6.1.39, 2.6.1.57), encoded by Q6CKK3_KLULA.
- 2-oxoglutarate + L-tryptophan -> indole-3-pyruvate + L-glutamate in the cytoplasm. tryptophan transaminase (EC 2.6.1.39, 2.6.1.57), encoded by Q6CKK3_KLULA.
- H+ + L-allysine + L-glutamate + NADPH -> H2O + L-saccharopine + NADP(+) in the cytoplasm. saccharopine dehydrogenase (NADP, L-glutamate forming) (EC 1.5.1.10), encoded by Q6CSQ5_KLULA.
- H2O + L-saccharopine + NAD + 1.4775e-05 prot_Q6CP29 -> 2-oxoglutarate + H+ + L-lysine + NADH in the cytoplasm. saccharopine dehydrogenase (NAD, L-lysine forming) (No1), encoded by Q6CP29_KLULA.
- 2-oxoglutarate + L-2-aminoadipate -> 2-oxoadipic acid + L-glutamate in the cytoplasm. 2-aminoadipate transaminase (reversible) (EC 2.6.1.39, 2.6.1.57, 2.6.1.7), encoded by KLLA0_E00969g or Q6CKK3_KLULA or Q6CLN6_KLULA.
- 3-(4-hydroxyphenyl)pyruvate + L-glutamate -> 2-oxoglutarate + L-tyrosine in the cytoplasm. tyrosine transaminase (EC 2.6.1.39, 2.6.1.57), encoded by Q6CKK3_KLULA.
- 2-oxoglutarate + L-tyrosine -> 3-(4-hydroxyphenyl)pyruvate + L-glutamate in the cytoplasm. tyrosine transaminase (reversible) (EC 2.6.1.39, 2.6.1.57), encoded by Q6CKK3_KLULA.
- ATP + H+ + L-2-aminoadipate + NADPH -> AMP + diphosphate + L-allysine + NADP(+) in the cytoplasm. L-aminoadipate-semialdehyde dehydrogenase (NADPH) (EC 1.2.1.31, 1.2.1.95, 2.7.8.7), encoded by Q6CVV0_KLULA and Q6CNY7_KLULA.